Organism: Chenopodium quinoa
Source: MapMan bin assignment (PLAZA 5.0)

Genes assigned to this bin (4):
LOC110683583, LOC110683584, LOC110688150, LOC110688152

MapMan bin: Cell cycle organisation > cell cycle control > regulation > MuvB/DREAM regulatory complexes > E2F-DP dimer > component E2F
Identifier: 13.1.2.1.4.1
Parent bin: Cell cycle organisation > cell cycle control > regulation > MuvB/DREAM regulatory complexes > E2F-DP dimer
